CDP-diacylglycerol biosynthesis in Novosphingobium fuchskuhlense

Class: Phospholipid metabolism. Proteins placed by automatic annotation (unreviewed entries).

Sub-pathway: CDP-diacylglycerol from sn-glycerol 3-phosphate
Step 3 of 3: phosphatidate cytidylyltransferase (EC 2.7.7.41). Genes: AQZ52_08225 (A0A117UVG3)
  a 1,2-diacyl-sn-glycero-3-phosphate + CTP + H(+) = a CDP-1,2-diacyl-sn-glycerol + diphosphate [RHEA:16229]
